Organism: Litoreibacter arenae DSM 19593. Proteins placed by automatic annotation (unreviewed entries).

Sub-pathway: phenylpyruvate from prephenate
Step 1 of 1: prephenate dehydratase (EC 4.2.1.51). Genes: thalar_03619 (S9QD80)
  prephenate + H(+) = 3-phenylpyruvate + CO2 + H2O [RHEA:21648]

Pathway: L-phenylalanine biosynthesis (amino-acid biosynthesis) in Litoreibacter arenae DSM 19593.
